Organism: Gluconacetobacter azotocaptans. Proteins placed by automatic annotation (unreviewed entries).

Sub-pathway: xanthine from guanine
Step 1 of 1: guanine deaminase (EC 3.5.4.3). Genes: guaD (HLH34_11350, A0A7W4JTH7)
  guanine + H2O + H(+) = xanthine + NH4(+) [RHEA:14665]

Pathway: guanine degradation (purine metabolism) in Gluconacetobacter azotocaptans.
